Organism: Kocuria soli. Proteins placed by automatic annotation (unreviewed entries).

Sub-pathway: D-glyceraldehyde 3-phosphate and acetaldehyde from 2-deoxy-alpha-D-ribose 1-phosphate
Step 2 of 2: deoxyribose-phosphate aldolase (EC 4.1.2.4). Genes: deoC (EDL96_07025, A0A3N3ZTE7)
  2-deoxy-D-ribose 5-phosphate = D-glyceraldehyde 3-phosphate + acetaldehyde [RHEA:12821]

Pathway: 2-deoxy-D-ribose 1-phosphate degradation (carbohydrate degradation) in Kocuria soli.
